Pathway: Chemokine signaling pathway - Vulpes vulpes (red fox)
KEGG pathway vvp04062
Organism: Vulpes vulpes (red fox) (Eukaryotes > Animals > Mammals > Carnivora)
Projected from a reference pathway through KEGG orthologs, so not all of it need apply to this organism.
Class: Organismal Systems > Immune system

[Interactions and regulation (reference wiring, genes placed by orthology)]
CXCL8 group (CXCL8, CXCL9, CXCL10, CXCL11, CXCL13, CXCL16, CXCL14, CX3CL1, CCL1, CCL5, CCL16, CCL17, CCL19, CCL20, CCL21, CCL22, CCL24, CCL25, CCL26, CCL27, CCL28, 112909240 [PPBP], 112923456 [XCL], 112918107 [CCL2], 112918090 [CCL4], 112918106 [CCL7], 112918105 [CCL8], 112918104 [CCL13], 112918098 [CCL14], 112918096 [CCL15_23], 112927529 [CCL27]) activates CXCR3 group (CXCR3, CXCR4, CXCR5, CXCR6, XCR1, CX3CR1, CCR8, CCR6, CCR9, CCR4, CCR7, CCR5, CCR10, 112922564 [CXCR2], 112922479 [CXCR1], 112912504 [CCR2], 112912512 [CCR1], 112913258 [CCR3]) by binding.
CXCR3 group activates JAK2/JAK3 and GNAI2/GNAI3/GNAI1.
CXCR3 group is linked to 112922087 [GNAQ] (relation type not given).
JAK2/JAK3 activates STAT1 group (STAT1, STAT2, STAT3, STAT5B) by phosphorylation.
GNAI2/GNAI3/GNAI1 inhibits ADCY1 group (ADCY1, ADCY2, ADCY3, ADCY4, ADCY5, ADCY6, ADCY7, ADCY8, ADCY9).
GNAI2/GNAI3/GNAI1 activates LYN group (LYN, HCK, FGR, SRC).
GNAI2/GNAI3/GNAI1 dissociates from GNB1 group (GNB1, GNB2, GNB3, GNB4, GNB5, GNG2, GNG3, GNG4, GNG5, GNG7, GNG8, GNG10, GNG14, GNG12, GNG13, GNGT1, GNGT2).
ADCY1 group activates PRKACA/PRKACB via 3',5'-Cyclic AMP.
GNB1 group activates PREX1, PIK3CD group (PIK3CD, PIK3CA, PIK3CB, PIK3R2, PIK3R3, PIK3R1) and PLCB2 group (PLCB2, PLCB3, PLCB4, PLCB1, PLCG1, PLCG2, 112911890 [PLCG2]).
PIK3CD group indirectly activates HRAS/KRAS/NRAS and PRKCZ.
PIK3CD group activates AKT3/AKT2/AKT1 and PREX1 via Phosphatidylinositol-3,4,5-trisphosphate.
PIK3CD group activates ITK.
PIK3CD group activates PTK2 by phosphorylation.
PRKCZ activates MAPK1/MAPK3.
HRAS/KRAS/NRAS activates RAF1/BRAF.
PREX1 activates RAC1/RAC2/RAC3.
RAC1/RAC2/RAC3 indirectly activates PAK1.
AKT3/AKT2/AKT1 acts indirectly on CHUK/IKBKB/IKBKG (phosphorylation).
AKT3/AKT2/AKT1 inhibits GSK3A/GSK3B and FOXO3 by phosphorylation.
CHUK/IKBKB/IKBKG phosphorylates NFKBIA/NFKBIB.
NFKBIA/NFKBIB dissociates from NFKB1/RELA.
ITK activates VAV2/VAV1/VAV3.
VAV2/VAV1/VAV3 activates RAC1/RAC2/RAC3 and RHOA.
VAV2/VAV1/VAV3 indirectly activates CDC42.
CDC42 activates PAK1, WAS and the complex of PARD3 + PRKCZ + TIAM1.
RHOA activates ROCK1/ROCK2.
PTK2 activates PXN by phosphorylation.
PTK2 binds BCAR1.
BCAR1 binds CRKL/CRK.
PLCB2 group activates D-myo-Inositol 1,4,5-trisphosphate.
PLCB2 group activates PRKCB/PRKCD via Diacylglycerol.
PRKCB/PRKCD indirectly activates NCF1 and PTK2B.
PTK2B activates the complex of PTK2 + CRKL/CRK + BCAR1 + PXN.
LYN group activates SHC1 group (SHC1, SHC2, SHC3, SHC4) and ITK.
LYN group activates PIK3CD group, the complex of DOCK2 + ELMO1, PTK2B and PTK2 by phosphorylation.
LYN group is linked to PIK3CG/PIK3R6/PIK3R5 (relation type not given).
SHC1 group binds GRB2.
GRB2 binds SOS2/SOS1.
SOS2/SOS1 indirectly activates HRAS/KRAS/NRAS.
PIK3CG/PIK3R6/PIK3R5 is linked to Phosphatidylinositol-3,4,5-trisphosphate (relation type not given).
PIK3CG/PIK3R6/PIK3R5 is linked to ITK, PTK2, HRAS/KRAS/NRAS and PRKCZ (relation type not given).
The complex of DOCK2 + ELMO1 activates RAC1/RAC2/RAC3.
PTK2B binds PXN and CRKL/CRK.
112922087 [GNAQ] is linked to PLCB2 group (relation type not given).
GRK1 group (GRK1, GRK7, GRK3, GRK2, GRK5, GRK4, GRK6) phosphorylates CXCR3 group.
TIAM1 activates RAC1/RAC2/RAC3.
ARRB2/ARRB1 binds CXCR3 group.
Diacylglycerol indirectly activates RASGRP2.
RASGRP2 activates RAP1A/RAP1B.
RAP1A/RAP1B indirectly activates CDC42.
Calcium cation indirectly activates RASGRP2.
Calcium cation activates PRKCB/PRKCD.

[Genes]
GRK1 (112927444): rhodopsin kinase [K00909; EC 2.7.11.14]
GRK7 (112934966): rhodopsin kinase isoform X1 [K00909; EC 2.7.11.14]
GRK3 (112923199): beta-adrenergic receptor kinase 2 isoform X1 [K00910; EC 2.7.11.15]
GRK2 (112924194): beta-adrenergic receptor kinase 1 [K00910; EC 2.7.11.15]
PIK3CD (112924665): phosphatidylinositol 4,5-bisphosphate 3-kinase catalytic subunit delta isoform [K00922; EC 2.7.1.153]
PIK3CA (112926217): phosphatidylinositol 4,5-bisphosphate 3-kinase catalytic subunit alpha isoform [K00922; EC 2.7.1.153]
PIK3CB (112934961): phosphatidylinositol 4,5-bisphosphate 3-kinase catalytic subunit beta isoform [K00922; EC 2.7.1.153]
PLCG1 (112928123): 1-phosphatidylinositol 4,5-bisphosphate phosphodiesterase gamma-1 isoform X1 [K01116; EC 3.1.4.11]
BAD (112924315): bcl2-associated agonist of cell death [K02158]
NFKB1 (112908352): nuclear factor NF-kappa-B p105 subunit isoform X1 [K02580]
NFKBIB (112928403): NF-kappa-B inhibitor beta [K02581]
PIK3R2 (112913170): phosphatidylinositol 3-kinase regulatory subunit beta [K02649]
PIK3R3 (112914774): phosphatidylinositol 3-kinase regulatory subunit gamma isoform X1 [K02649]
PIK3R1 (112935820): phosphatidylinositol 3-kinase regulatory subunit alpha isoform X1 [K02649]
HRAS (112914428): GTPase HRas isoform X1 [K02833]
GSK3B (112913469): glycogen synthase kinase-3 beta isoform X1 [K03083; EC 2.7.11.26]
SOS2 (112921310): son of sevenless homolog 2 [K03099]
SOS1 (112935267): son of sevenless homolog 1 isoform X1 [K03099]
112922479: C-X-C chemokine receptor type 2-like [K04175]
112912512: C-C chemokine receptor type 1-like [K04176]
112912504: C-C chemokine receptor type 2-like [K04177]
112913258: C-C chemokine receptor type 3 [K04178]
CCR4 (112933240): C-C chemokine receptor type 4 [K04179]
CCR5 (112912493): C-C chemokine receptor type 5 [K04180]
CCR6 (112932975): C-C chemokine receptor type 6 [K04181]
CCR7 (112918040): C-C chemokine receptor type 7 [K04182]
CCR8 (112921550): C-C chemokine receptor type 8 [K04183]
CCR9 (112913260): C-C chemokine receptor type 9 [K04184]
CCR10 (112910821): C-C chemokine receptor type 10 [K04185]
CXCR3 (112907626): C-X-C chemokine receptor type 3 [K04188]
CXCR4 (112932607): C-X-C chemokine receptor type 4 [K04189]
CXCR5 (112920221): C-X-C chemokine receptor type 5 isoform X1 [K04190]
CXCR6 (112912539): C-X-C chemokine receptor type 6 [K04191]
CX3CR1 (112921638): CX3C chemokine receptor 1 [K04192]
XCR1 (112913259): XC chemokine receptor 1 [K04193]
PARD3 (112921564): partitioning defective 3 homolog [K04237]
PRKACA (112908063): cAMP-dependent protein kinase catalytic subunit alpha [K04345; EC 2.7.11.11]
PRKACB (112924478): cAMP-dependent protein kinase catalytic subunit beta isoform X1 [K04345; EC 2.7.11.11]
GNG14 (112908054): putative guanine nucleotide-binding protein G(I)/G(S)/G(O) subunit gamma-14 [K04347]
GNG12 (112910524): guanine nucleotide-binding protein G(I)/G(S)/G(O) subunit gamma-12 [K04347]
RAP1A (112907935): ras-related protein Rap-1A [K04353]
GRB2 (112920790): growth factor receptor-bound protein 2 [K04364]
BRAF (112907060): serine/threonine-protein kinase B-raf isoform X1 [K04365; EC 2.7.11.1]
RAF1 (112933694): RAF proto-oncogene serine/threonine-protein kinase isoform X1 [K04366; EC 2.7.11.1]
MAPK1 (112907501): mitogen-activated protein kinase 1 [K04371; EC 2.7.11.24]
MAPK3 (112929340): mitogen-activated protein kinase 3 [K04371; EC 2.7.11.24]
RAC1 (112910012): ras-related C3 botulinum toxin substrate 1 [K04392]
CDC42 (112929847): cell division control protein 42 homolog isoform X1 [K04393]
PAK1 (112928622): serine/threonine-protein kinase PAK 1 [K04409; EC 2.7.11.1]
CRKL (112907448): crk-like protein [K04438]
CRK (112933059): adapter molecule crk isoform X1 [K04438]
ARRB2 (112924801): beta-arrestin [K04439]
ARRB1 (112928640): beta-arrestin [K04439]
JAK2 (112922148): tyrosine-protein kinase JAK2 isoform X1 [K04447; EC 2.7.10.2]
AKT3 (112923528): RAC-gamma serine/threonine-protein kinase isoform X1 [K04456; EC 2.7.11.1]
AKT2 (112928376): RAC-beta serine/threonine-protein kinase [K04456; EC 2.7.11.1]
AKT1 (112930303): RAC-alpha serine/threonine-protein kinase isoform X1 [K04456; EC 2.7.11.1]
CHUK (112914804): inhibitor of nuclear factor kappa-B kinase subunit alpha isoform X1 [K04467; EC 2.7.11.10]
RHOA (112911519): transforming protein RhoA [K04513]
ROCK1 (112925736): rho-associated protein kinase 1 isoform X1 [K04514; EC 2.7.11.39]
GNB1 (112926168): guanine nucleotide-binding protein G(I)/G(S)/G(T) subunit beta-1 [K04536]
GNB2 (112935784): guanine nucleotide-binding protein G(I)/G(S)/G(T) subunit beta-2 [K04537]
GNB4 (112926221): guanine nucleotide-binding protein subunit beta-4 [K04538]
GNB5 (112917058): guanine nucleotide-binding protein subunit beta-5 [K04539]
GNG3 (112924362): guanine nucleotide-binding protein G(I)/G(S)/G(O) subunit gamma-3 [K04540]
GNG4 (112927368): guanine nucleotide-binding protein G(I)/G(S)/G(O) subunit gamma-4 [K04541]
GNG5 (112924480): guanine nucleotide-binding protein G(I)/G(S)/G(O) subunit gamma-5 [K04542]
GNG7 (112935630): guanine nucleotide-binding protein G(I)/G(S)/G(O) subunit gamma-7 [K04543]
GNG8 (112931311): guanine nucleotide-binding protein G(I)/G(S)/G(O) subunit gamma-8 [K04544]
GNG10 (112915336): guanine nucleotide-binding protein G(I)/G(S)/G(O) subunit gamma-10 [K04545]
GNG13 (112909060): guanine nucleotide-binding protein G(I)/G(S)/G(O) subunit gamma-13 [K04547]
GNGT1 (112923836): guanine nucleotide-binding protein G(T) subunit gamma-T1 [K04548]
GNGT2 (112917839): guanine nucleotide-binding protein G(I)/G(S)/G(O) subunit gamma-T2 [K04549]
GNAI2 (112911158): guanine nucleotide-binding protein G(i) subunit alpha-2 isoform X1 [K04630]
GNAI3 (112918267): guanine nucleotide-binding protein G(k) subunit alpha [K04630]
GNAI1 (112925393): guanine nucleotide-binding protein G(i) subunit alpha-1 isoform X1 [K04630]
112922087: guanine nucleotide-binding protein G(q) subunit alpha [K04634]
STAT3 (112910741): signal transducer and activator of transcription 3 [K04692]
NFKBIA (112935347): NF-kappa-B inhibitor alpha [K04734]
RELA (112924254): transcription factor p65 isoform X1 [K04735]
112922564: C-X-C chemokine receptor type 2 [K05050]
CXCL9 (112915629): C-X-C motif chemokine 9 [K05416]
112923456: C motif chemokine [K05507]
CX3CL1 (112929644): C-X3-C motif chemokine 1 [K05508]
112918106: C-C motif chemokine 7 [K05509]
112918096: C-C motif chemokine 15/23 [K05511]
CCL19 (112927588): C-C motif chemokine 19 [K05512]
CCL28 (112933787): C-C motif chemokine 28 [K05513]
CCL1 (112918103): C-C motif chemokine 1 [K05514]
SRC (112928171): proto-oncogene tyrosine-protein kinase Src isoform X1 [K05704; EC 2.7.10.2]
PTK2 (112909230): focal adhesion kinase 1 isoform X1 [K05725; EC 2.7.10.2]
BCAR1 (112915672): breast cancer anti-estrogen resistance protein 1 isoform X1 [K05726]
VAV2 (112906971): guanine nucleotide exchange factor VAV2 isoform X1 [K05730]
VAV1 (112911843): proto-oncogene vav [K05730]
VAV3 (112918233): guanine nucleotide exchange factor VAV3 isoform X1 [K05730]
TIAM1 (112909492): T-lymphoma invasion and metastasis-inducing protein 1 isoform X1 [K05731]
WAS (112907257): Wiskott-Aldrich syndrome protein [K05747]
PXN (112932869): paxillin [K05760]
LYN (112929497): tyrosine-protein kinase Lyn isoform X1 [K05854; EC 2.7.10.2]
PLCB2 (112919942): 1-phosphatidylinositol 4,5-bisphosphate phosphodiesterase beta-2 isoform X1 [K05858; EC 3.1.4.11]
PLCB3 (112924037): 1-phosphatidylinositol 4,5-bisphosphate phosphodiesterase beta-3 [K05858; EC 3.1.4.11]
PLCB4 (112930053): 1-phosphatidylinositol 4,5-bisphosphate phosphodiesterase beta-4 isoform X1 [K05858; EC 3.1.4.11]
PLCB1 (112930054): 1-phosphatidylinositol 4,5-bisphosphate phosphodiesterase beta-1 isoform X1 [K05858; EC 3.1.4.11]
112911890: 1-phosphatidylinositol 4,5-bisphosphate phosphodiesterase gamma-2-like [K05859; EC 3.1.4.11]
PLCG2 (112912331): 1-phosphatidylinositol 4,5-bisphosphate phosphodiesterase gamma-2 [K05859; EC 3.1.4.11]
PTK2B (112926788): protein-tyrosine kinase 2-beta [K05871; EC 2.7.10.2]
PRKCD (112910129): protein kinase C delta type isoform X1 [K06068; EC 2.7.11.13]
SHC1 (112918897): SHC-transforming protein 1 isoform X1 [K06279]
IKBKB (112916156): inhibitor of nuclear factor kappa-B kinase subunit beta isoform X1 [K07209; EC 2.7.11.10]
IKBKG (112911512): NF-kappa-B essential modulator isoform X1 [K07210]
ITK (112928658): tyrosine-protein kinase ITK/TSK [K07363; EC 2.7.10.2]
GNB3 (112917330): guanine nucleotide-binding protein G(I)/G(S)/G(T) subunit beta-3 isoform X1 [K07825]
GNG2 (112921436): guanine nucleotide-binding protein G(I)/G(S)/G(O) subunit gamma-2 [K07826]
KRAS (112917213): GTPase KRas isoform X1 [K07827]
NRAS (112916766): GTPase NRas [K07828]
RAP1B (112922290): ras-related protein Rap-1b [K07836]
RAC2 (112929159): ras-related C3 botulinum toxin substrate 2 [K07860]
RAC3 (112920582): ras-related C3 botulinum toxin substrate 3 [K07861]
NCF1 (112934122): neutrophil cytosolic factor 1 [K08011]
ADCY1 (112911455): adenylate cyclase type 1 [K08041; EC 4.6.1.1]
ADCY2 (112934273): adenylate cyclase type 2 [K08042; EC 4.6.1.1]
ADCY3 (112908545): adenylate cyclase type 3 [K08043; EC 4.6.1.1]
ADCY4 (112926558): adenylate cyclase type 4 isoform X1 [K08044; EC 4.6.1.1]
ADCY5 (112913504): adenylate cyclase type 5 [K08045; EC 4.6.1.1]
ADCY6 (112921089): adenylate cyclase type 6 [K08046; EC 4.6.1.1]
ADCY7 (112929565): adenylate cyclase type 7 [K08047; EC 4.6.1.1]
ADCY8 (112915982): adenylate cyclase type 8 isoform X1 [K08048; EC 4.6.1.1]
ADCY9 (112923266): adenylate cyclase type 9 [K08049; EC 4.6.1.1]
GRK5 (112916590): G protein-coupled receptor kinase 5 isoform X1 [K08291; EC 2.7.11.16]
GRK4 (112920421): G protein-coupled receptor kinase 4 isoform X1 [K08291; EC 2.7.11.16]
GRK6 (112925482): G protein-coupled receptor kinase 6 isoform X1 [K08291; EC 2.7.11.16]
GSK3A (112931560): glycogen synthase kinase-3 alpha [K08822; EC 2.7.11.26]
FGR (112931768): tyrosine-protein kinase Fgr [K08891; EC 2.7.10.2]
HCK (112909929): tyrosine-protein kinase HCK [K08893; EC 2.7.10.2]
FOXO3 (112925120): forkhead box protein O3 [K09408]
112909240: platelet basic protein [K10029]
CXCL8 (112909246): interleukin-8 [K10030]
CXCL13 (112919628): C-X-C motif chemokine 13 [K10032]
CXCL14 (112916993): C-X-C motif chemokine 14 [K10033]
CXCL16 (112924799): C-X-C motif chemokine 16 [K10035]
JAK3 (112913173): LOW QUALITY PROTEIN: tyrosine-protein kinase JAK3 [K11218; EC 2.7.10.2]
STAT1 (112922923): signal transducer and activator of transcription 1-alpha/beta isoform X1 [K11220]
STAT2 (112922378): signal transducer and activator of transcription 2 isoform X1 [K11221]
STAT5B (112910740): signal transducer and activator of transcription 5B [K11224]
RASGRP2 (112924301): RAS guanyl-releasing protein 2 isoform X1 [K12361]
PREX1 (112931937): phosphatidylinositol-3,4,5-trisphosphate-dependent Rac exchanger 1 protein [K12365]
ELMO1 (112909775): engulfment and cell motility protein 1 [K12366]
DOCK2 (112926358): dedicator of cytokinesis protein 2 [K12367]
CCL5 (112918099): C-C motif chemokine 5 [K12499]
CXCL10 (112915626): C-X-C motif chemokine 10 [K12671]
CXCL11 (112915625): C-X-C motif chemokine 11 [K12672]
112918090: C-C motif chemokine 4 [K12964]
CCL25 (112909657): C-C motif chemokine 25 [K13072]
112918107: C-C motif chemokine 2 [K14624]
CCL20 (112925442): C-C motif chemokine 20 [K14625]
CCL21 (112927609): C-C motif chemokine 21 [K16062]
112918104: C-C motif chemokine 13 [K16595]
112918105: C-C motif chemokine 8 [K16596]
CCL27 (112927527): C-C motif chemokine 27 [K16598]
112927529: C-C motif chemokine 27 [K16598]
ROCK2 (112927709): rho-associated protein kinase 2 isoform X1 [K17388; EC 2.7.11.39]
SHC2 (112935467): SHC-transforming protein 2 isoform X1 [K17447]
SHC3 (112908627): SHC-transforming protein 3 [K17448]
SHC4 (112920045): SHC-transforming protein 4 [K17449]
PRKCZ (112926173): protein kinase C zeta type isoform X1 [K18952; EC 2.7.11.13]
PRKCB (112908300): protein kinase C beta type isoform X1 [K19662; EC 2.7.11.13]
CCL17 (112929645): C-C motif chemokine 17 [K21083]
112918098: C-C motif chemokine 14 [K21092]
CCL16 (112918097): C-C motif chemokine 16 [K21093]
CCL22 (112929590): C-C motif chemokine 22 [K21095]
CCL26 (112935711): C-C motif chemokine 26 [K21096]
CCL24 (112935779): C-C motif chemokine 24 [K21097]
PIK3CG (112908560): phosphatidylinositol 4,5-bisphosphate 3-kinase catalytic subunit gamma isoform [K21289; EC 2.7.1.153]
PIK3R6 (112924887): phosphoinositide 3-kinase regulatory subunit 6 [K21290]
PIK3R5 (112924888): phosphoinositide 3-kinase regulatory subunit 5 isoform X1 [K21290]
